Organism: Avicennia marina
Source: MapMan bin assignment (PLAZA 5.0)

Genes assigned to this bin (2):
- MSTRG.14684
- MSTRG.7307

MapMan bin: Cell cycle organisation > mitosis and meiosis > sister chromatid separation > cohesin establishment > cohesin cofactor (WAPL)
Identifier: 13.3.4.3.1
Parent bin: Cell cycle organisation > mitosis and meiosis > sister chromatid separation > cohesin establishment
